Organism: Lotus japonicus
Source: MapMan bin assignment (MapMan store resource 543)

Genes assigned to this bin (2):
- lotjagi4g1v0008900
- lotjagi6g1v0287300

MapMan bin: RNA biosynthesis > RNA polymerase II-dependent transcription > transcription initiation > TFIIf basal transcription factor heterodimer > subunit alpha
Identifier: 15.3.3.4.1
Parent bin: RNA biosynthesis > RNA polymerase II-dependent transcription > transcription initiation > TFIIf basal transcription factor heterodimer
